Purine biosynthesis in Desulfoglaeba alkanexedens ALDC

Genome GCF_005377625.1 (Thermodesulfobacteriota); 15 of 20 orthologous groups present.

- PurF, Glutamine phosphoribosylpyrophosphate amidotransferase (COG0034; EC 2.4.2.14): FDQ92_RS04100 (WP_137423401.1, 474 aa)
  5-phospho-beta-D-ribosylamine + L-glutamate + diphosphate = 5-phospho-alpha-D-ribose 1-diphosphate + L-glutamine + H2O
- PurD, Phosphoribosylamine-glycine ligase (COG0151; EC 6.3.4.13): FDQ92_RS07560 (WP_137424010.1, 431 aa)
  5-phospho-beta-D-ribosylamine + glycine + ATP = N(1)-(5-phospho-beta-D-ribosyl)glycinamide + ADP + phosphate + H(+)
- PurN, Folate-dependent phosphoribosylglycinamide formyltransferase (COG0299; EC 2.1.2.2): FDQ92_RS14470 (WP_137425550.1, 284 aa)
  N(1)-(5-phospho-beta-D-ribosyl)glycinamide + (6R)-10-formyltetrahydrofolate = N(2)-formyl-N(1)-(5-phospho-beta-D-ribosyl)glycinamide + (6S)-5,6,7,8-tetrahydrofolate + H(+)
- PurL1, Phosphoribosylformylglycinamidine (FGAM) synthase, synthetase domain (COG0046; EC 6.3.5.3): FDQ92_RS14460 (WP_137425548.1, 996 aa)
  N(2)-formyl-N(1)-(5-phospho-beta-D-ribosyl)glycinamide + L-glutamine + ATP + H2O = 2-formamido-N(1)-(5-O-phospho-beta-D-ribosyl)acetamidine + L-glutamate + ADP + phosphate + H(+)
- PurL2, Phosphoribosylformylglycinamidine (FGAM) synthase, glutamine amidotransferase domain (COG0047; EC 6.3.5.3): FDQ92_RS14465 (WP_137425549.1, 274 aa)
  N(2)-formyl-N(1)-(5-phospho-beta-D-ribosyl)glycinamide + L-glutamine + ATP + H2O = 2-formamido-N(1)-(5-O-phospho-beta-D-ribosyl)acetamidine + L-glutamate + ADP + phosphate + H(+)
- PurS, Phosphoribosylformylglycinamidine (FGAM) synthase, PurS subunit (COG1828; EC 6.3.5.3): FDQ92_RS14460 (WP_137425548.1, 996 aa)
  N(2)-formyl-N(1)-(5-phospho-beta-D-ribosyl)glycinamide + L-glutamine + ATP + H2O = 2-formamido-N(1)-(5-O-phospho-beta-D-ribosyl)acetamidine + L-glutamate + ADP + phosphate + H(+)
- PurM, Phosphoribosylaminoimidazole (AIR) synthetase (COG0150; EC 6.3.3.1): FDQ92_RS10565 (WP_137424851.1, 102 aa), FDQ92_RS10740 (WP_137424884.1, 347 aa)
  2-formamido-N(1)-(5-O-phospho-beta-D-ribosyl)acetamidine + ATP = 5-amino-1-(5-phospho-beta-D-ribosyl)imidazole + ADP + phosphate + H(+)
- PurE, Phosphoribosylcarboxyaminoimidazole (NCAIR) mutase (COG0041; EC 5.4.99.18): FDQ92_RS07565 (WP_137424011.1, 178 aa)
  5-carboxyamino-1-(5-phospho-D-ribosyl)imidazole + H(+) = 5-amino-1-(5-phospho-D-ribosyl)imidazole-4-carboxylate
- PurC, Phosphoribosylaminoimidazole-succinocarboxamide (SAICAR) synthase (COG0152; EC 6.3.2.6): FDQ92_RS10035 (WP_137424660.1, 298 aa)
  5-amino-1-(5-phospho-D-ribosyl)imidazole-4-carboxylate + L-aspartate + ATP = (2S)-2-[5-amino-1-(5-phospho-beta-D-ribosyl)imidazole-4-carboxamido]succinate + ADP + phosphate + 2 H(+)
- PurB, Adenylosuccinate lyase (COG0015; EC 4.3.2.2): FDQ92_RS09610 (WP_137424533.1, 433 aa)
  (1) N(6)-(1,2-dicarboxyethyl)-AMP = fumarate + AMP. (2) (2S)-2-[5-amino-1-(5-phospho-beta-D-ribosyl)imidazole-4-carboxamido]succinate = 5-amino-1-(5-phospho-beta-D-ribosyl)imidazole-4-carboxamide + fumarate
- PurH, Phosphoribosylaminoimidazolecarboxamide formyltransferase (AICAR transformylase) (COG0138; EC 2.1.2.3): FDQ92_RS07555 (WP_137424009.1, 200 aa), FDQ92_RS08500 (WP_137424164.1, 429 aa)
  (6R)-10-formyltetrahydrofolate + 5-amino-1-(5-phospho-beta-D-ribosyl)imidazole-4-carboxamide = 5-formamido-1-(5-phospho-D-ribosyl)imidazole-4-carboxamide + (6S)-5,6,7,8-tetrahydrofolate
- PurA, Adenylosuccinate synthase (COG0104; EC 6.3.4.4): FDQ92_RS05940 (WP_137423731.1, 429 aa)
  IMP + L-aspartate + GTP = N(6)-(1,2-dicarboxyethyl)-AMP + GDP + phosphate + 2 H(+)
- GuaB, IMP dehydrogenase/GMP reductase (COG0516; EC 1.1.1.205): FDQ92_RS08265 (WP_281276803.1, 492 aa)
  IMP + NAD(+) + H2O = XMP + NADH + H(+)
- GuaA1, GMP synthase, glutamine amidotransferase domain (COG0518; EC 6.3.5.2): FDQ92_RS07185 (WP_137423945.1, 243 aa), FDQ92_RS08260 (WP_137424124.1, 518 aa)
  XMP + L-glutamine + ATP + H2O = GMP + L-glutamate + AMP + diphosphate + 2 H(+)
- GuaA2, GMP synthase, PP-ATPase domain/subunit (COG0519; EC 6.3.5.2): FDQ92_RS08260 (WP_137424124.1, 518 aa)
  XMP + L-glutamine + ATP + H2O = GMP + L-glutamate + AMP + diphosphate + 2 H(+)
Not found in this genome: PurT (COG0027), PurU (COG0788), PurK (COG0026), PurP (COG1759), PurO (COG3363)
